Heme O biosynthesis in Cytobacillus depressus

Class: Porphyrin-containing compound metabolism. Proteins placed by automatic annotation (unreviewed entries).

Sub-pathway: heme O from protoheme
Step 1 of 1: heme o synthase (EC 2.5.1.141). Genes: ctaB (F7731_12600, A0A6L3V5B9), ctaB (F7731_07125, A0A6L3V7R1)
  heme b + (2E,6E)-farnesyl diphosphate + H2O = Fe(II)-heme o + diphosphate [RHEA:28070]
